Organism: Paenibacillus sacheonensis. Proteins placed by automatic annotation (unreviewed entries).

Sub-pathway: phosphatidylglycerol from CDP-diacylglycerol
Step 1 of 2: CDP-diacylglycerol--glycerol-3-phosphate 1-phosphatidyltransferase (EC 2.7.8.5). Genes: pgsA (GT003_14960, A0A7X4YPW6), GT003_31500 (A0A7X5C093), pgsA (GT003_09575, A0A7X5C0G2)
  a CDP-1,2-diacyl-sn-glycerol + sn-glycerol 3-phosphate = a 1,2-diacyl-sn-glycero-3-phospho-(1'-sn-glycero-3'-phosphate) + CMP + H(+) [RHEA:12593]

Pathway: phosphatidylglycerol biosynthesis (phospholipid metabolism) in Paenibacillus sacheonensis.
